Photosynthesis > photophosphorylation > chlororespiration
Panicum hallii, MapMan bin assignment (PLAZA 5.0)

Identifier: 1.1.8
Parent bin: Photosynthesis > photophosphorylation
Child terms with annotated genes: Photosynthesis > photophosphorylation > chlororespiration > NADH dehydrogenase-like (NDH) complex (44); Photosynthesis > photophosphorylation > chlororespiration > non-heme diiron quinol oxidase (PTOX) (1)

Photosynthesis > photophosphorylation > chlororespiration > NADH dehydrogenase-like (NDH) complex (44):
Pahal.5G148800 Pahal.3G033800 Pahal.8G181900 Pahal.2G003600 Pahal.1G002500 Pahal.7G235900 Pahal.8G179100 Pahal.7G225000 Pahal.1G381600 Pahal.2G260800 Pahal.3G033700 Pahal.1G229800 Pahal.3G148100 Pahal.3G345200 Pahal.2G442800 Pahal.2G220200 Pahal.1G398600 Pahal.5G371700 Pahal.3G435800 Pahal.5G382200 Pahal.9G510500 Pahal.3G034100 Pahal.5G011900 Pahal.9G598500 Pahal.9G002600
Pahal.5G031800 Pahal.3G033600 Pahal.1G051100 Pahal.7G305700 Pahal.3G438000 Pahal.1G280500 Pahal.9G355300 Pahal.5G067700 Pahal.5G208300 Pahal.2G125000 Pahal.9G485500 Pahal.9G088500 Pahal.6G045800 Pahal.4G349800 Pahal.2G375700 Pahal.8G117400 Pahal.J030500 Pahal.9G631300 Pahal.6G118800

Photosynthesis > photophosphorylation > chlororespiration > non-heme diiron quinol oxidase (PTOX) (1):
- Pahal.7G330900
